One subsystem of EMBL GEMs Actinopolyspora mortivallis DSM 44261 HS 1, a genome-scale metabolic model of Actinopolyspora mortivallis DSM 44261 HS 1: 3 reactions and 2 genes.
The model file names no subsystems; reactions are grouped by the subsystem or pathway that their identifiers have in BiGG, VMH, KEGG or MetaCyc, so a group may be only a fragment of its pathway.

reaction | equation | compartment | EC | gene rule | PMID
HPA permease | H+ [periplasm] + 3 Hydroxyphenylacetic acid [periplasm] -> H+ [cytosol] + 3 Hydroxyphenylacetic acid [cytosol] | several | - | WP_019855746.1 | -
HPA monooxygenase | H+ + Nicotinamide adenine dinucleotide - reduced + O2 + 3 Hydroxyphenylacetic acid -> H2O + Nicotinamide adenine dinucleotide + 3-4-Dihydroxyphenylacetate | cytosol | 1.14.14.9 | - | -
Phenylacetic acid transport via outer membrane porin | Phenylacetic acid [extracellular space] <-> Phenylacetic acid [periplasm] | several | - | WP_019853594.1 | -

Genes: WP_019855746.1, WP_019853594.1

Subsystem: Aromatic Acid Breakdown